Peptidyl-diphthamide biosynthesis in Methanofollis fontis

Class: Protein modification. Proteins placed by automatic annotation (unreviewed entries).

Member: diphthine synthase (EC 2.1.1.98). Genes: dphB (CUJ86_11130, A0A483CQV3)
  2-[(3S)-amino-3-carboxypropyl]-L-histidyl-[translation elongation factor 2] + 3 S-adenosyl-L-methionine = diphthine-[translation elongation factor 2] + 3 S-adenosyl-L-homocysteine + 3 H(+) [RHEA:36415]
Member: 2-(3-amino-3-carboxypropyl)histidine synthase (EC 2.5.1.108). Genes: dph2 (CUJ86_10425, A0A483CVP2)
  L-histidyl-[translation elongation factor 2] + S-adenosyl-L-methionine = 2-[(3S)-amino-3-carboxypropyl]-L-histidyl-[translation elongation factor 2] + S-methyl-5'-thioadenosine + H(+) [RHEA:36783]
